# Protein biosynthesis > ribosome biogenesis > small ribosomal subunit (SSU) > SSU proteome > component RPS16

Organism: Zoysia japonica ssp. nagirizaki
Source: MapMan bin assignment (PLAZA 5.0)

Genes assigned to this bin (4):
Zjn_sc00005.1.g04870.1.am.mk, Zjn_sc00031.1.g00820.1.am.mk, Zjn_sc00031.1.g00530.1.sm.mk, Zjn_sc00028.1.g03520.1.sm.mk

Identifier: 17.1.3.1.18
Parent bin: Protein biosynthesis > ribosome biogenesis > small ribosomal subunit (SSU) > SSU proteome
